2126346.6 (emmamglass/ProbioticsAndWomensHealth): fatty acid beta-oxidation II (peroxisome)
Organism: Peterkaempfera bronchialis
3 reactions and 24 genes.
The model file names no subsystems; reactions are grouped by the subsystem or pathway that their identifiers have in BiGG, VMH, KEGG or MetaCyc, so a group may be only a fragment of its pathway.
Identifiers like sld:T261_1742 are KEGG genes, often of other species, which seem to stand in for this genome's matching genes.

1. Acyl-Coa Oxidase, EC 1.3.3.6
   Myristoyl-CoA + O2 => (2E)-Tetradecenoyl-CoA + H2O2  (cytosol)
   Genes: sld:T261_1742 or fre:Franean1_4497 or gom:D7316_02529 or mhas:MHAS_03063 or stri:C7M71_000615 or tbh:Tbon_09115 or stri:C7M71_004050 or stri:C7M71_000360 or stri:C7M71_026855 or cdo:CDOO_09020 or stri:C7M71_018430 or ngv:CDO52_13495 or aol:S58_21410 or rpa:RPA1710 or rha:RHA1_ro10306 or rpa:RPA1709 or mtc:MT1719 or stri:C7M71_000355

2. Acyl-Coa Oxidase, EC 1.3.3.6
   Palmitoyl-CoA + O2 => (2E)-Hexadecenoyl-CoA + H2O2  (cytosol)
   Genes: sld:T261_1742 or fre:Franean1_4497 or gom:D7316_02529 or mhas:MHAS_03063 or stri:C7M71_000615 or tbh:Tbon_09115 or stri:C7M71_004050 or stri:C7M71_000360 or stri:C7M71_026855 or cdo:CDOO_09020 or stri:C7M71_018430 or ngv:CDO52_13495 or aol:S58_21410 or rpa:RPA1710 or rha:RHA1_ro10306 or rpa:RPA1709 or mtc:MT1719 or gau:GAU_0440 or stri:C7M71_000355

3. Acyl-Coa Oxidase, EC 1.3.3.6
   Hexanoyl-CoA + O2 => (2E)-Hexenoyl-CoA + H2O2  (cytosol)
   Genes: sld:T261_1742 or fre:Franean1_4497 or gom:D7316_02529 or mhas:MHAS_03063 or stri:C7M71_000615 or tbh:Tbon_09115 or stri:C7M71_004050 or ptb:DER53_04220 or stri:C7M71_000360 or stri:C7M71_026855 or cdo:CDOO_09020 or stri:C7M71_018430 or ngv:CDO52_13495 or aol:S58_21410 or rpa:RPA1710 or rha:RHA1_ro10306 or fnu:FN1424 or sje:AAV35_002160 or hli:HLI_14295 or rpa:RPA1709 or mtc:MT1719 or afl:Aflv_2736 or stri:C7M71_000355

Genes: sld:T261_1742, fre:Franean1_4497, gom:D7316_02529, mhas:MHAS_03063, stri:C7M71_000615, tbh:Tbon_09115, stri:C7M71_004050, stri:C7M71_000360, stri:C7M71_026855, cdo:CDOO_09020, stri:C7M71_018430, ngv:CDO52_13495, aol:S58_21410, rpa:RPA1710, rha:RHA1_ro10306, rpa:RPA1709, mtc:MT1719, stri:C7M71_000355, gau:GAU_0440, ptb:DER53_04220, fnu:FN1424, sje:AAV35_002160, hli:HLI_14295, afl:Aflv_2736